DUMP biosynthesis in Caulobacter henricii

Class: Pyrimidine metabolism. Proteins placed by automatic annotation (unreviewed entries).

Sub-pathway: dUMP from dCTP (dUTP route)
Step 2 of 2: dUTP diphosphatase (EC 3.6.1.23). Genes: dut (AQ619_18055, A0A0P0P3F7)
  dUTP + H2O = dUMP + diphosphate + H(+) [RHEA:10248]
